A KEGG organism pathway
Organism: Fimbriimonas ginsengisoli (Prokaryotes > Bacteria > Armatimonadota > Fimbriimonas)
Genes are placed on KEGG's reference pathway by orthology. The organism may not use every step.

[Reactions]
  3-Chloro-2-methyldienelactone => 3-Chloro-2-methylmaleylacetate. 3-Chloro-2-methyldienelactone + H2O <=> 3-Chloro-2-methylmaleylacetate (R09220, EC 3.1.1.45). Catalysed by carboxymethylenebutenolidase: OP10G_0314, OP10G_0571, OP10G_1922, OP10G_2718.
  2-Chloro-5-methyl-cis-dienelactone => 2-Chloro-5-methylmaleylacetate. 2-Chloro-5-methyl-cis-dienelactone + H2O <=> 2-Chloro-5-methylmaleylacetate (R09222, EC 3.1.1.45). Catalysed by carboxymethylenebutenolidase: OP10G_0314, OP10G_0571, OP10G_1922, OP10G_2718.

This pathway is Toluene degradation - Fimbriimonas ginsengisoli.
KEGG pathway fgi00623
Class: Metabolism > Xenobiotics biodegradation and metabolism
